# Methane metabolism - Aquicella lusitana
KEGG pathway alg00680
Organism: Aquicella lusitana (Prokaryotes > Bacteria > other Gammaproteobacteria > Aquicella)
Derived from the reference map by orthology, which does not show that the pathway is active here.
Class: Metabolism > Energy metabolism

Methane is metabolized principally by methanotrophs and methanogens in the global carbon cycle. Methanotrophs consume methane as the only source of carbon, while methanogens produce methane as a metabolic byproduct. Methylotrophs, which are microorganisms that can obtain energy for growth by oxidizing one-carbon compounds, such as methanol and methane, are situated between methanotrophs and methanogens. Methanogens can obtain energy for growth by converting a limited number of substrates to methane under anaerobic conditions. Three types of methanogenic pathways are known: CO2 to methane, methanol to methane, and acetate to methane. Methanogens use 2-mercaptoethanesulfonate (CoM; coenzyme M) as the terminal methyl carrier in methanogenesis and have four enzymes for CoM biosynthesis. Coenzyme B-Coenzyme M heterodisulfide reductase (Hdr), requiring for the final reaction steps of methanogenic pathway, is divided into two types: cytoplasmic HdrABC in most methanogens and membrane-bound HdrED in Methanosarcina species. In methanotrophs and methyltrophs methane is oxidized to form formaldehyde, which is at the diverging point for further oxidation to CO2 for energy source and assimilation for biosynthesis. There are three pathways that convert formaldehyde to C2 or C3 compounds: serine pathway, ribulose monophosphate pathway, and xylulose monophosphate pathway. The first two pathways are found in prokaryotes and the third is found in yeast. As a special case of methylotrophs, various amines can be used as carbon sources in trimethylamine metabolism.

## Serine biosynthesis, glycerate-3P => serine (module M00020, complete in this genome)
(1) 3-Phospho-D-glycerate => 3-Phosphonooxypyruvate. 3-Phospho-D-glycerate + NAD+ <=> 3-Phosphonooxypyruvate + NADH + H+ (R01513, EC 1.1.1.95). Catalysed by D-3-phosphoglycerate dehydrogenase / 2-oxoglutarate reductase: serA (AQULUS_14020).
(2) 3-Phosphonooxypyruvate => O-Phospho-L-serine. O-Phospho-L-serine + 2-Oxoglutarate <=> 3-Phosphonooxypyruvate + L-Glutamate (R04173, EC 2.6.1.52). Catalysed by phosphoserine aminotransferase: serC (AQULUS_09670).
(3) O-Phospho-L-serine => L-Serine. O-Phospho-L-serine + H2O <=> L-Serine + Orthophosphate (R00582, EC 3.1.3.3). Catalysed by phosphoserine phosphatase: AQULUS_14030.

## Further reactions
* Glycine => L-Serine. 5,10-Methylenetetrahydrofolate + Glycine + H2O <=> Tetrahydrofolate + L-Serine (R00945, EC 2.1.2.1). Catalysed by glycine hydroxymethyltransferase: glyA2 (AQULUS_04630).
* 2-Phospho-D-glycerate <=> Phosphoenolpyruvate. 2-Phospho-D-glycerate <=> Phosphoenolpyruvate + H2O (R00658, EC 4.2.1.11). Catalysed by enolase 1/2/3: eno (AQULUS_08640).
* Oxaloacetate => (S)-Malate. (S)-Malate + NAD+ <=> Oxaloacetate + NADH + H+ (R00342, EC 1.1.1.37). Catalysed by malate dehydrogenase: mdh (AQULUS_18250).
* Acetate <=> Acetyl-CoA. ATP + Acetate + CoA <=> AMP + Diphosphate + Acetyl-CoA (R00235, EC 6.2.1.1). Catalysed by acetyl-CoA synthetase: acs (AQULUS_20600), acsA (AQULUS_20740).
* (2R)-3-Sulfolactate => 3-Sulfopyruvate. (2R)-3-Sulfolactate + NAD+ <=> 3-Sulfopyruvate + NADH + H+ (R07136, EC 1.1.1.37). Catalysed by malate dehydrogenase: mdh.
* Glycerone phosphate <=> D-Fructose 1,6-bisphosphate. D-Fructose 1,6-bisphosphate <=> Glycerone phosphate + D-Glyceraldehyde 3-phosphate (R01068, EC 4.1.2.13). Catalysed by fructose-bisphosphate aldolase, class I: fda (AQULUS_18120).
* D-Fructose 6-phosphate => D-Fructose 1,6-bisphosphate. ATP + D-Fructose 6-phosphate <=> ADP + D-Fructose 1,6-bisphosphate (R00756, EC 2.7.1.11). Catalysed by ATP-dependent phosphofructokinase / diphosphate-dependent phosphofructokinase: pfp (AQULUS_08710).
* L-Serine => 5,10-Methylenetetrahydromethanopterin. L-Serine + 5,6,7,8-Tetrahydromethanopterin <=> 5,10-Methylenetetrahydromethanopterin + Glycine + H2O (R09099, EC 2.1.2.1). Catalysed by glycine hydroxymethyltransferase: glyA2.
* 2-Phospho-D-glycerate <=> 3-Phospho-D-glycerate (R01518, EC 5.4.2.12). Catalysed by 2,3-bisphosphoglycerate-independent phosphoglycerate mutase: gpmI (AQULUS_03990).
* Pyruvate => Phosphoenolpyruvate. ATP + Pyruvate + H2O <=> AMP + Phosphoenolpyruvate + Orthophosphate (R00199, EC 2.7.9.2). Catalysed by pyruvate, water dikinase: ppsA (AQULUS_21160).
* S-(Hydroxymethyl)glutathione => S-Formylglutathione. S-(Hydroxymethyl)glutathione + NAD+ <=> S-Formylglutathione + NADH + H+ (R06983, EC 1.1.1.284). Catalysed by S-(hydroxymethyl)glutathione dehydrogenase / alcohol dehydrogenase: AQULUS_05520.

## Compounds on the reference map, across all species
CO2; Pyruvate; Acetyl-CoA; Acetate; Oxaloacetate; Glycine; Glyoxylate; Formate; L-Serine; Formaldehyde; Phosphoenolpyruvate; L-Tyrosine; D-Fructose 6-phosphate; Tetrahydrofolate; Glycerone phosphate; D-Glyceraldehyde 3-phosphate; Methanol; 5,10-Methylenetetrahydrofolate; (S)-Malate; Hydroxypyruvate; Glycerone; 3-Phospho-D-glycerate; D-Ribulose 5-phosphate; Methylamine; Acetyl phosphate; D-Xylulose 5-phosphate; CO; D-Glycerate; 2-Oxoadipate; D-Fructose 1,6-bisphosphate; Tyramine; Dimethylamine; Trimethylamine; Sulfoacetaldehyde; 2-Phospho-D-glycerate; Methanofuran; Coenzyme F420; Formylmethanofuran; O-Phospho-L-serine; S-Formylglutathione; N-Methyl-L-glutamate; Reduced coenzyme F420; Trimethylamine N-oxide; 5,6,7,8-Tetrahydromethanopterin; 5-Formyl-5,6,7,8-tetrahydromethanopterin; Methane; 3-Phosphonooxypyruvate; Coenzyme M; 2-(Methylthio)ethanesulfonate; 5,10-Methenyltetrahydromethanopterin; L-Malyl-CoA; 5,10-Methylenetetrahydromethanopterin; 5-Methyl-5,6,7,8-tetrahydromethanopterin; Coenzyme B; 5-Amino-6-(1-D-ribitylamino)uracil; Coenzyme M 7-mercaptoheptanoylthreonine-phosphate heterodisulfide; 3-Sulfopyruvate; D-arabino-Hex-3-ulose 6-phosphate; (2R)-O-Phospho-3-sulfolactate; (2R)-3-Sulfolactate; S-(Hydroxymethyl)glutathione; (R)-(Homo)2-citrate; 2-Oxopimelate; 2-Oxosuberate; 7-Oxoheptanoic acid; 7-Mercaptoheptanoic acid; 7-Mercaptoheptanoylthreonine; (-)-threo-Iso(homo)2-citrate; (R)-(Homo)3-citrate; (-)-threo-Iso(homo)3-citrate; 5-Methyl-H4SPT; Tetrahydrosarcinapterin; Coenzyme F420-3; Coenzyme F420-1; Coenzyme F420-0; 7,8-Didemethyl-8-hydroxy-5-deazariboflavin; (2S)-Lactyl-2-diphospho-5'-guanosine; (2S)-2-Phospholactate; cis-(Homo)2-aconitate; cis-(Homo)3-aconitate; gamma-Glutamyltyramine; (5-Formylfuran-3-yl)methyl phosphate; [5-(Aminomethyl)furan-3-yl]methyl phosphate; [5-(Aminomethyl)furan-3-yl]methyl diphosphate; (4-{4-[2-(gamma-L-Glutamylamino)ethyl]phenoxymethyl}furan-2-yl)methanamine; 5-Amino-5-(4-hydroxybenzyl)-6-(D-ribitylimino)-5,6-dihydrouracil; Dehydro coenzyme F420-0; Enolpyruvoyl-2-diphospho-5'-guanosine

## Modules complete in this genome
* Serine biosynthesis, glycerate-3P => serine (M00020)

## Related pathways
* Glycolysis / Gluconeogenesis; Pentose phosphate pathway; Glycine, serine and threonine metabolism; Lysine biosynthesis; Glyoxylate and dicarboxylate metabolism; Other carbon fixation pathways; Riboflavin metabolism; Folate biosynthesis; Nitrogen metabolism; Sulfur metabolism
